Alpha-ribazole biosynthesis in Marinomonas polaris DSM 16579

Class: Nucleoside biosynthesis. Proteins placed by automatic annotation (unreviewed entries).

Sub-pathway: alpha-ribazole from 5,6-dimethylbenzimidazole
Step 1 of 2: nicotinate-nucleotide--dimethylbenzimidazole phosphoribosyltransferase (EC 2.4.2.21). Genes: cobT (SAMN02745753_00070, A0A1M4SM00)
  5,6-dimethylbenzimidazole + nicotinate beta-D-ribonucleotide = alpha-ribazole 5'-phosphate + nicotinate + H(+) [RHEA:11196]
